One subsystem of EMBL GEMs Micromonospora rosaria DSM 803, a genome-scale metabolic model of Micromonospora rosaria DSM 803: 13 reactions and 7 genes.
The model file names no subsystems; reactions are grouped by the subsystem or pathway that their identifiers have in BiGG, VMH, KEGG or MetaCyc, so a group may be only a fragment of its pathway.

- Starch -> Dextrin in the extracellular space. Alpha amylase (EC 3.2.1.1), encoded by WP_067373273.1.
- H2O + Nicotinamide adenine dinucleotide + Propanal -> 2 H+ + Nicotinamide adenine dinucleotide - reduced + Propionate (n-C3:0) in the cytosol. Aldehyde dehydrogenase  propanal  NAD, encoded by WP_067370445.1.
- H2O + Nicotinamide adenine dinucleotide + Aminoacetaldehyde -> Glycine + H+ + Nicotinamide adenine dinucleotide - reduced in the cytosol. Aldehyde dehydrogenase  aminoacetaldehyde  NAD, encoded by WP_067370445.1.
- H2O + Nicotinamide adenine dinucleotide + Hexanal -> 2 H+ + Hexanoate (n-C6:0) + Nicotinamide adenine dinucleotide - reduced in the cytosol. Aldehyde dehydrogenase  hexanal  NAD (EC 1.2.1.3, 1.2.1.36, 1.2.1.48), encoded by WP_067370445.1.
- L-Arabinose + H+ + Nicotinamide adenine dinucleotide phosphate - reduced <-> Nicotinamide adenine dinucleotide phosphate + L Arabinitol in the cytosol. Arabinose reductase (EC 1.1.1.2, 1.1.1.21), encoded by WP_067371022.1.
- H2O + Cellobiose -> 2 D-Glucose in the extracellular space. Beta glucosidase  cellobiose (EC 3.2.1.21, 3.2.1.74), encoded by WP_067371268.1.
- H2O + Alpha Methyl D glucoside -> D-Glucose + Methanol in the extracellular space. Beta glucosidase  methyl alpha D glucoside (EC 3.2.1.21), encoded by WP_067371268.1.
- H2O + Beta Methylglucoside -> D-Glucose + Methanol in the extracellular space. Beta glucosidase (EC 3.2.1.21), encoded by WP_067371268.1.
- 2 Glyoxylate + H+ -> CO2 + 2 Hydroxy 3 oxopropanoate in the cytosol. Glyoxalate carboligase (EC 4.1.1.47), encoded by WP_067359242.1.
- (R)-Glycerate + Nicotinamide adenine dinucleotide <-> H+ + Nicotinamide adenine dinucleotide - reduced + 2 Hydroxy 3 oxopropanoate in the cytosol. 2 hydroxy 3 oxopropionate reductase  NAD (EC 1.1.1, 1.1.1.60), no gene assigned.
- ATP + D Gluconate -> 6-Phospho-D-gluconate + ADP + H+ in the cytosol. Gluconokinase (EC 2.7.1.12), encoded by WP_067363063.1.
- Beta D glucose 6 phosphate <-> Beta D Glucose 1 phosphate in the cytosol. B phosphoglucomutase (EC 5.4.2.6), no gene assigned.
- H2O + Salicin 6-phosphate -> D-Glucose 6-phosphate + 2 Hydroxymethyl phenol in the cytosol. Salicin 6 phosphate glucohydrolase (EC 3.2.1.86), encoded by WP_083978541.1.

Subsystem: Carbohydrates and related molecules